One subsystem of EMBL GEMs Halanaerobium congolense WG6, a genome-scale metabolic model of Halanaerobium congolense WG6: 3 reactions and 1 gene.
The model file names no subsystems; reactions are grouped by the subsystem or pathway that their identifiers have in BiGG, VMH, KEGG or MetaCyc, so a group may be only a fragment of its pathway.

1. Dihydropyrimidinase (5,6-dihydrouracil), EC 3.5.2.2
   5,6-dihydrouracil + H2O → H+ + N-Carbamoyl-beta-alanine  (cytosol)

2. B-ureidopropionase, EC 3.5.1.6
   2 H+ + H2O + N-Carbamoyl-beta-alanine → Beta-Alanine + CO2 + Ammonium  (cytosol)
   Genes: WP_089716801.1

3. Dihydrouracil dehydrogenase (NADP), EC 1.3.1.2
   5,6-dihydrouracil + NADP+ ⇌ H+ + NADPH + Uracil  (cytosol)

Subsystem: Pyrimidine catabolism